# DNA damage response > photoreactivation > 6-4-type photolyase (UVR3)

Organism: Schrenkiella parvula
Source: MapMan bin assignment (PLAZA 5.0)

Genes assigned to this bin (1):
- Sp3g13920

Identifier: 14.9.1
Parent bin: DNA damage response > photoreactivation
